One subsystem of AGORA2 Cellulosimicrobium cellulans J36, a genome-scale metabolic model of Cellulosimicrobium cellulans J36, version 2.01: 10 reactions and 11 genes.

reaction | equation | compartment | EC | gene rule | PMID
ATP phosphoribosyltransferase | ATP + 5-Phospho-alpha-D-ribose 1-diphosphate => Diphosphate + 1-(5-Phosphoribosyl)-ATP | cytosol | 2.4.2.17 | g.216424.CDS.421 | -
phosphoribosyl-ATP pyrophosphatase | H2O + 1-(5-Phosphoribosyl)-ATP => H+ + Diphosphate + 1-(5-Phosphoribosyl)-AMP | cytosol | 3.6.1.31 | g.216424.CDS.1847 and g.216424.CDS.690 | -
phosphoribosyl-AMP cyclohydrolase | H2O + 1-(5-Phosphoribosyl)-AMP => 1-(5-Phosphoribosyl)-5-[(5-phosphoribosylamino)methylideneamino]imidazole-4-carboxamide | cytosol | 3.5.4.19 | g.216424.CDS.1847 and g.216424.CDS.690 | -
Histidase | L-histidine => Ammonium + Urocanate | cytosol | 4.3.1.3 | - | -
Urocanase | H2O + Urocanate => 4-Imidazolone-5-propanoate | cytosol | 4.2.1.49 | g.216424.CDS.2143 or (g.216424.CDS.1679 or g.216424.CDS.1872) | -
Imidazolonepropionase | 4-Imidazolone-5-propanoate + H2O => N-Formimidoyl-L-glutamate + H+ | cytosol | 3.5.2.7 | g.216424.CDS.2817 | -
formimidoylglutamase | N-Formimidoyl-L-glutamate + H2O + H+ => Formamide + L-glutamate | cytosol | 3.5.3.8 | g.216424.CDS.2892 | -
Histidinol-phosphate aminotransferase (EC 2.6.1.9) | 2-Oxoglutarate + L-Histidinol phosphate <=> L-glutamate + 3-(Imidazol-4-yl)-2-oxopropyl phosphate | cytosol | 2.6.1.9 | unknown gene and g.216424.CDS.330 | -
Histidine Decarboxylase | H+ + L-histidine => CO2 + Histamine | cytosol | 4.1.1.22, 4.1.1.28 | g.216424.CDS.2907 | -
Imidazole Acetaldeyde Dehydrogenase | H2O + imidazole-4-acetaldehyde + NAD+ => 2 H+ + imidazol-4-ylacetate + NADH | cytosol | 1.2.1.3 | g.216424.CDS.1946 | -

Genes: g.216424.CDS.421, g.216424.CDS.2892, g.216424.CDS.2907, g.216424.CDS.330, g.216424.CDS.1946, g.216424.CDS.2817, g.216424.CDS.1847, g.216424.CDS.690, g.216424.CDS.2143, g.216424.CDS.1679, g.216424.CDS.1872

Subsystem: Histidine metabolism